Organism: Metabacillus harenarius. Proteins placed by automatic annotation (unreviewed entries).

Sub-pathway: (S)-tetrahydrodipicolinate from L-aspartate
Step 1 of 4: aspartate kinase (EC 2.7.2.4). Genes: A9C19_05005 (A0A1L3MPD6), A9C19_10825 (A0A1L3MSC9), A9C19_17555 (A0A1L3MVP3)
  L-aspartate + ATP = 4-phospho-L-aspartate + ADP [RHEA:23776]
Step 2 of 4: aspartate-semialdehyde dehydrogenase (EC 1.2.1.11). Genes: asd (A9C19_10830, A0A1L3MS89)
  L-aspartate 4-semialdehyde + phosphate + NADP(+) = 4-phospho-L-aspartate + NADPH + H(+) [RHEA:24284]
Step 3 of 4: 4-hydroxy-tetrahydrodipicolinate synthase (EC 4.3.3.7). Genes: dapA (A9C19_10820, A0A1L3MS93)
  L-aspartate 4-semialdehyde + pyruvate = (2S,4S)-4-hydroxy-2,3,4,5-tetrahydrodipicolinate + H2O + H(+) [RHEA:34171]
Step 4 of 4: 4-hydroxy-tetrahydrodipicolinate reductase (EC 1.17.1.8). Genes: dapB (A9C19_07605, A0A1L3MQV1)
  (S)-2,3,4,5-tetrahydrodipicolinate + NAD(+) + H2O = (2S,4S)-4-hydroxy-2,3,4,5-tetrahydrodipicolinate + NADH + H(+) [RHEA:35323]
  (S)-2,3,4,5-tetrahydrodipicolinate + NADP(+) + H2O = (2S,4S)-4-hydroxy-2,3,4,5-tetrahydrodipicolinate + NADPH + H(+) [RHEA:35331]

Sub-pathway: LL-2,6-diaminopimelate from (S)-tetrahydrodipicolinate (acetylase route)
Step 1 of 3: tetrahydrodipicolinate N-acetyltransferase (EC 2.3.1.89). Genes: dapH (A9C19_12320, A0A1L3MT42)
  (S)-2,3,4,5-tetrahydrodipicolinate + acetyl-CoA + H2O = L-2-acetamido-6-oxoheptanedioate + CoA [RHEA:13085]
Step 3 of 3: N-acetyldiaminopimelate deacetylase (EC 3.5.1.47). Genes: A9C19_12315 (A0A1L3MT09)
  N-acetyl-(2S,6S)-2,6-diaminopimelate + H2O = (2S,6S)-2,6-diaminopimelate + acetate [RHEA:20405]

Sub-pathway: DL-2,6-diaminopimelate from LL-2,6-diaminopimelate
Step 1 of 1: diaminopimelate epimerase (EC 5.1.1.7). Genes: dapF (A9C19_03090, A0A1L3MNH6)
  (2S,6S)-2,6-diaminopimelate = meso-2,6-diaminopimelate [RHEA:15393]

Sub-pathway: L-lysine from DL-2,6-diaminopimelate
Step 1 of 1: diaminopimelate decarboxylase (EC 4.1.1.20). Genes: lysA (A9C19_07170, A0A1L3MQG1)
  meso-2,6-diaminopimelate + H(+) = L-lysine + CO2 [RHEA:15101]

Pathway: L-lysine biosynthesis via DAP pathway (amino-acid biosynthesis) in Metabacillus harenarius.
